Myo-inositol biosynthesis in Ophiobolus disseminans

Class: Polyol metabolism. Proteins placed by automatic annotation (unreviewed entries).

Sub-pathway: myo-inositol from D-glucose 6-phosphate
Step 1 of 2: inositol-3-phosphate synthase (EC 5.5.1.4). Genes: CC86DRAFT_370707 (A0A6A6ZZ76)
  D-glucose 6-phosphate = 1D-myo-inositol 3-phosphate [RHEA:10716]
Step 2 of 2: inositol-phosphate phosphatase (EC 3.1.3.25). Genes: CC86DRAFT_360395 (A0A6A6ZHR9), CC86DRAFT_194484 (A0A6A7A5G0)
  a myo-inositol phosphate + H2O = myo-inositol + phosphate [RHEA:24056]
